Glycerolipid metabolism in Streptococcus shenyangsis
Subsystem of 2589786.3 (emmamglass/ProbioticsAndWomensHealth), a genome-scale metabolic model of Streptococcus shenyangsis. It holds 6 reactions and 10 genes.
The model file names no subsystems; reactions are grouped by the subsystem or pathway that their identifiers have in BiGG, VMH, KEGG or MetaCyc, so a group may be only a fragment of its pathway.
Identifiers like salj:SMD11_0769 are KEGG genes, often of other species, which seem to stand in for this genome's matching genes.

1. Acyl-Coa:1,2-Diacyl-Sn-Glycerol O-Acyltransferase (rxn06145_c), EC 2.3.1.20
   Triglyceride + CoA ⇌ 1,2-Diacyl-sn-glycerol + Acyl-CoA  (cytosol)
   Genes: salj:SMD11_0769 or cgy:CGLY_07310

2. ATP:1,2-diacylglycerol 3-phosphotransferase (rxn06139_c), EC 2.7.1.107
   ATP + 1,2-Diacyl-sn-glycerol ⇌ ADP + H+ + 1,2-diacyl-sn-glycerol 3-phosphate  (cytosol)
   Genes: apr:Apre_0330 or jeo:JMA_07860

3. Phosphatidylglycerol:Membrane-Derived-Oligosaccharide-D-Glucose Glycerophosphotransferase (rxn06850_c), EC 2.7.8.20
   Phosphatidylglycerol + Diglucosyl-diacylglycerol ⇌ Glycerophosphoglycoglycerolipid + 1,2-Diacyl-sn-glycerol  (cytosol)
   Genes: sgw:D7D53_05300 or orn:DV701_17895

4. ATP:glycerone phosphotransferase (rxn00744_c), EC 2.7.1.29
   ATP + Glycerone ⇌ ADP + H+ + Glycerone-phosphate  (cytosol)
   Genes: llm:llmg_0255

5. Sn-Glycerol-3-Phosphate Phosphohydrolase (rxn00610_c), EC 3.1.3.21
   Glycerol-3-phosphate + H2O → Glycerol + Phosphate  (cytosol)
   Genes: vpn:A21D_00453 or vig:BKP57_15180

6. ATP:glycerol 3-phosphotransferase (rxn00615_c), EC 2.7.1.30
   ATP + Glycerol ⇌ ADP + H+ + Glycerol-3-phosphate  (cytosol)
   Genes: sne:SPN23F22200